Clusters of the STRING functional association network
Organism: Helianthus annuus
Each line gives the genes, then the name.

A0A251RLA7, A0A251T8Q9, A0A251TK64, A0A251UGW5, A0A251VJV5 -> Photosystem II repair, and Transmembrane amino acid transporter protein
A0A251RW33, A0A251TDM1, MT2, A0A251V6G6, ATRER1C1 -> Metallothionein, and Rer1 family
A0A251S0G0, A0A251SRL1, A0A251ST98, A0A251T6J4, A0A251UBP5, A0A251UPI2, A0A251V0S9 -> Alpha-Amylase Inhibitors (AAI), Lipid Transfer (LT) and Seed Storage (SS) Protein, and Cutin transport
A0A251RP79, RID3, A0A251RZY1, A0A251S5H3, A0A251SER6, A0A251SHU2, Y875, A0A251SR07, A0A251TC30, A0A251TKW7, A0A251U0T3, A0A251U1B0, A0A251UEK6, A0A251UFG9, A0A251UG77, A0A251VG41, A0A251VL71 -> Mixed, incl. Rix1 complex, and Phytol metabolic process
ZPR2, A0A251RRX8, A0A251RTL5, A0A251RUE0, A0A251RVR2, A0A251S0K4, A0A251S169, A0A251S5T6, A0A251S6L5, A0A251S7Z1, A0A251S8G7, ENODL3, A0A251SLN2, A0A251SMC3, A0A251SN08, A0A251SSG6, A0A251ST40, A0A251SV50, A0A251SYI4, A0A251SZP7, A0A251T0J7, A0A251T0U3, A0A251T1P0, A0A251T2I3, A0A251T2U7, A0A251T880, A0A251T9Q1, A0A251TAA2, A0A251TIB6, A0A251TNL5, A0A251TPN1, A0A251TPT4, A0A251TQ77, A0A251TUE3, A0A251TVY0, A0A251TW35, A0A251TY48, A0A251U227, A0A251U2C0, A0A251U460, A0A251UCW8, A0A251UE90, A0A251UF12, A0A251UKW4, ATRBL14, A0A251UUF9, A0A251UZF3, A0A251V2F6, A0A251V2H3, A0A251VHN5, A0A251VJK5, A0A251VR72, A0A251VRV5, A0A251VSZ5, A0A251VUU4 -> Mixed, incl. Zinc finger, RanBP2-type, and Protein LITTLE ZIPPER
ZPR2, A0A251RTL5, A0A251S0K4, A0A251S169, A0A251S5T6, A0A251S8G7, ENODL3, A0A251SLN2, A0A251SMC3, A0A251SN08, A0A251ST40, A0A251SV50, A0A251T0J7, A0A251T0U3, A0A251TIB6, A0A251TNL5, A0A251TPT4, A0A251TUE3, A0A251TW35, A0A251TY48, A0A251U227, A0A251U460, A0A251UE90, A0A251UF12, A0A251UKW4, A0A251UUF9, A0A251UZF3, A0A251VHN5 -> Mixed, incl. Protein LITTLE ZIPPER, and Pentatricopeptide repeat-containing protein EMB1417-like
ZPR2, A0A251S0K4, A0A251S169, A0A251S5T6, A0A251S8G7, ENODL3, A0A251SLN2, A0A251ST40, A0A251SV50, A0A251T0J7, A0A251T0U3, A0A251TNL5, A0A251TPT4, A0A251TUE3, A0A251TW35, A0A251TY48, A0A251U227, A0A251UKW4, A0A251UUF9, A0A251VHN5 -> Mixed, incl. Protein LITTLE ZIPPER, and VWA / Hh  protein intein-like
A0A251S0K4, A0A251S5T6, ENODL3, A0A251SLN2, A0A251T0J7, A0A251TPT4, A0A251TW35, A0A251TY48, A0A251U227, A0A251UUF9 -> Mixed, incl. VWA / Hh  protein intein-like, and Myb family transcription factor MPH1/MOF1
A0A251S0K4, ENODL3, A0A251SLN2, A0A251TW35, A0A251TY48 -> VWA / Hh  protein intein-like, and Myb family transcription factor MPH1/MOF1
ZPR2, A0A251S169, A0A251ST40, A0A251SV50, A0A251TUE3, A0A251UKW4, A0A251VHN5 -> Protein LITTLE ZIPPER
A0A251RP79, RID3, A0A251RZY1, A0A251SER6, A0A251TC30, A0A251U0T3, A0A251U1B0, A0A251UEK6, A0A251UG77, A0A251VG41 -> Rix1 complex, and Pre-rRNA-processing protein Ipi1, N-terminal
A0A251SMC3, A0A251SN08, A0A251TIB6, A0A251UF12, A0A251UZF3 -> Mixed, incl. Pentatricopeptide repeat-containing protein EMB1417-like, and PORR family
RID3, A0A251SER6, A0A251U0T3, A0A251UEK6, A0A251VG41 -> WD repeat-containing protein WDR18/Ipi3/RID3, and Pre-rRNA-processing protein Ipi1, N-terminal
A0A251RRX8, A0A251RUE0, A0A251RVR2, A0A251S6L5, A0A251S7Z1, A0A251SSG6, A0A251SYI4, A0A251SZP7, A0A251T1P0, A0A251T2I3, A0A251T2U7, A0A251T880, A0A251T9Q1, A0A251TAA2, A0A251TPN1, A0A251TQ77, A0A251TVY0, A0A251U2C0, A0A251UCW8, ATRBL14, A0A251V2F6, A0A251V2H3, A0A251VJK5, A0A251VR72, A0A251VRV5, A0A251VSZ5, A0A251VUU4 -> Zinc finger, RanBP2-type, and Heavy metal-associated isoprenylated plant protein 16/46
A0A251RUE0, A0A251S6L5, A0A251SSG6, A0A251SYI4, A0A251SZP7, A0A251T1P0, A0A251T2I3, A0A251T880, A0A251T9Q1, A0A251TAA2, A0A251TPN1, A0A251TQ77, A0A251TVY0, ATRBL14, A0A251V2F6, A0A251V2H3, A0A251VJK5, A0A251VR72, A0A251VRV5, A0A251VSZ5, A0A251VUU4 -> Zinc finger, RanBP2-type, and Heavy metal-associated isoprenylated plant protein 16/46
A0A251S6L5, A0A251SSG6, A0A251SYI4, A0A251SZP7, A0A251T2I3, A0A251T880, A0A251T9Q1, A0A251TAA2, A0A251TQ77, ATRBL14, A0A251V2F6, A0A251V2H3, A0A251VJK5, A0A251VRV5, A0A251VUU4 -> Zinc finger, RanBP2-type superfamily, and Heavy metal-associated isoprenylated plant protein 16/46
A0A251S6L5, A0A251SSG6, A0A251SZP7, A0A251T2I3, A0A251TAA2, A0A251TQ77, ATRBL14, A0A251V2F6, A0A251VJK5, A0A251VUU4 -> Zinc finger, RanBP2-type superfamily
A0A251S6L5, A0A251SSG6, A0A251TAA2, A0A251TQ77, ATRBL14 -> Mixed, incl. TAF15/EWS/TLS family, and WLM domain
A0A251RRX8, A0A251RVR2, A0A251T2U7, A0A251U2C0, A0A251UCW8 -> Ubiquitin-2 like Rad60 SUMO-like, and WLM domain
A0A251RLE7, A0A251RM18, NHL8, A0A251RM80, A0A251RW84, A0A251RX32, ARI8, A0A251SBR7, A0A251SD64, A0A251SE18, A0A251SEU4, A0A251SJ50, A0A251SJ52, A0A251SNI4, A0A251SRA6, A0A251SRB4, A0A251SRB6, A0A251SRC1, A0A251SRC8, A0A251SS14, A0A251SS24, A0A251SSY9, A0A251SV18, A0A251T3B4, A0A251T6C0, ARI9, A0A251T7E8, A0A251TAH0, A0A251TDT5, A0A251TGL1, A0A251TL37, YLS9, A0A251U321, A0A251U813, A0A251UDZ9, A0A251URY8, A0A251UUM5, A0A251V1D4, A0A251V2U9, A0A251V3T3, ATARI1, A0A251V7J9, A0A251VH12, A0A251VQ65 -> IBR domain, and AMMECR1 domain
A0A251RLE7, A0A251RM18, NHL8, A0A251RM80, A0A251RW84, A0A251RX32, ARI8, A0A251SBR7, A0A251SD64, A0A251SE18, A0A251SEU4, A0A251SJ50, A0A251SJ52, A0A251SNI4, A0A251SRA6, A0A251SRC1, A0A251SS14, A0A251SS24, A0A251SSY9, A0A251T3B4, A0A251T6C0, ARI9, A0A251T7E8, A0A251TAH0, A0A251TDT5, A0A251TGL1, A0A251TL37, YLS9, A0A251U321, A0A251U813, A0A251UDZ9, A0A251URY8, A0A251UUM5, A0A251V1D4, A0A251V2U9, A0A251V3T3, ATARI1, A0A251VH12, A0A251VQ65 -> TRIAD supradomain, and AMMECR1 domain
A0A251RLE7, A0A251RM18, NHL8, A0A251RM80, A0A251RW84, ARI8, A0A251SD64, A0A251SE18, A0A251SEU4, A0A251SJ50, A0A251SJ52, A0A251SRC1, A0A251SS14, A0A251SS24, A0A251T3B4, ARI9, A0A251T7E8, A0A251TAH0, A0A251TDT5, A0A251TGL1, A0A251TL37, YLS9, A0A251U321, A0A251U813, A0A251URY8, A0A251UUM5, A0A251V1D4, A0A251V2U9, A0A251V3T3, ATARI1, A0A251VH12, A0A251VQ65 -> TRIAD supradomain, and RSF complex
A0A251RLE7, A0A251RM18, NHL8, A0A251RM80, A0A251RW84, ARI8, A0A251SD64, A0A251SE18, A0A251SEU4, A0A251SJ50, A0A251SS14, A0A251SS24, A0A251T3B4, ARI9, A0A251TAH0, A0A251TDT5, A0A251TGL1, A0A251TL37, YLS9, A0A251U321, A0A251U813, A0A251URY8, A0A251UUM5, A0A251V1D4, A0A251V3T3, ATARI1, A0A251VH12 -> TRIAD supradomain, and RSF complex
A0A251RM18, A0A251RW84, ARI8, A0A251SD64, A0A251SEU4, A0A251SS14, A0A251T3B4, ARI9, A0A251TL37, A0A251U321, A0A251URY8, A0A251UUM5, A0A251V1D4, A0A251V3T3, ATARI1 -> Ariadne domain, and TRIAD supradomain
A0A251RM18, A0A251RW84, A0A251SEU4, A0A251SS14, ARI9, A0A251U321, A0A251URY8, ATARI1 -> Ariadne domain, and TRIAD supradomain
A0A251RLE7, A0A251RM80, A0A251SJ50, A0A251TAH0, A0A251TDT5, A0A251TGL1 -> Mixed, incl. RSF complex, and Ariadne domain
A0A251RX32, A0A251SBR7, A0A251SNI4, A0A251T6C0, A0A251UDZ9 -> AMMECR1 domain, and In Between Ring fingers
A0A251RLF8, A0A251RVX7, A0A251RW12, A0A251S4V5, AUX28, A0A251S5F0, AX22D, A0A251S5M5, IAA32, ARFB, A0A251SLF9, IAA6, A0A251SWD5, A0A251SZN1, A0A251T1Q8, A0A251T389, A0A251T5P3, A0A251T6V2, A0A251TAZ2, A0A251TBG0, ARF1, A0A251TG39, IAA10, IAA4, TIR1A, BXL2, A0A251TMP3, A0A251TP79, A0A251TPA2, A0A251TS53, IAA9, TIRC, PAP1, A0A251U0I7, AX22A, A0A251U9H3, A0A251UAZ3, A0A251UB00, A0A251UF38, A0A251UHF4, PAP2, EIR1, A0A251UPV7, A0A251UQL5, A0A251UUS4, AX22B, A0A251V0K1, A0A251V0Z3, ARFO, A0A251V3G3, ARF19, MP, IAA14, A0A251VCV2, A0A251VKC5, AX22E, TIR1, A0A251VPI6, A0A251VRR8 -> AUX/IAA family, and Transport inhibitor response 1 domain
A0A251RLF8, A0A251RVX7, A0A251RW12, A0A251S4V5, AUX28, A0A251S5F0, AX22D, A0A251S5M5, IAA32, ARFB, A0A251SLF9, IAA6, A0A251SWD5, A0A251SZN1, A0A251T389, A0A251T5P3, A0A251T6V2, A0A251TAZ2, A0A251TBG0, ARF1, A0A251TG39, IAA10, IAA4, TIR1A, A0A251TMP3, A0A251TPA2, A0A251TS53, IAA9, TIRC, PAP1, A0A251U0I7, AX22A, A0A251U9H3, A0A251UAZ3, A0A251UB00, A0A251UF38, A0A251UHF4, PAP2, A0A251UPV7, A0A251UUS4, AX22B, A0A251V0K1, ARFO, A0A251V3G3, MP, IAA14, A0A251VCV2, AX22E, TIR1, A0A251VPI6, A0A251VRR8 -> AUX/IAA protein, and Transport inhibitor response 1 domain
A0A251RLF8, A0A251RW12, A0A251S4V5, AUX28, A0A251S5F0, AX22D, A0A251S5M5, IAA32, ARFB, A0A251SLF9, IAA6, A0A251SWD5, A0A251SZN1, A0A251T389, A0A251T5P3, A0A251T6V2, A0A251TAZ2, A0A251TBG0, ARF1, A0A251TG39, IAA10, IAA4, TIR1A, A0A251TMP3, A0A251TPA2, A0A251TS53, IAA9, TIRC, PAP1, A0A251U0I7, AX22A, A0A251U9H3, A0A251UB00, A0A251UF38, PAP2, A0A251UPV7, A0A251UUS4, AX22B, ARFO, A0A251V3G3, MP, IAA14, AX22E, TIR1, A0A251VPI6, A0A251VRR8 -> AUX/IAA family, and Transport inhibitor response 1 domain
A0A251RLF8, A0A251S4V5, A0A251S5F0, AX22D, A0A251S5M5, IAA32, ARFB, IAA6, A0A251SWD5, A0A251SZN1, A0A251T389, A0A251T5P3, A0A251T6V2, A0A251TAZ2, A0A251TBG0, ARF1, A0A251TG39, IAA10, IAA4, TIR1A, A0A251TMP3, A0A251TPA2, A0A251TS53, IAA9, TIRC, PAP1, AX22A, A0A251U9H3, A0A251UB00, A0A251UF38, PAP2, A0A251UPV7, AX22B, ARFO, A0A251V3G3, MP, IAA14, AX22E, TIR1, A0A251VPI6, A0A251VRR8 -> AUX/IAA family, and Transport inhibitor response 1 domain
A0A251RLF8, A0A251S4V5, A0A251S5F0, AX22D, A0A251S5M5, IAA32, IAA6, A0A251SWD5, A0A251SZN1, A0A251T389, A0A251T5P3, A0A251TAZ2, A0A251TBG0, ARF1, A0A251TG39, IAA10, IAA4, TIR1A, A0A251TMP3, A0A251TPA2, TIRC, PAP1, AX22A, A0A251U9H3, A0A251UB00, A0A251UF38, PAP2, A0A251UPV7, AX22B, A0A251V3G3, MP, IAA14, AX22E, TIR1, A0A251VPI6, A0A251VRR8 -> AUX/IAA family, and Transport inhibitor response 1 domain
A0A251RLF8, A0A251S4V5, A0A251S5F0, A0A251S5M5, IAA32, IAA6, A0A251SWD5, A0A251SZN1, A0A251T5P3, A0A251TAZ2, A0A251TBG0, ARF1, A0A251TG39, IAA10, IAA4, TIR1A, A0A251TPA2, TIRC, PAP1, AX22A, A0A251U9H3, A0A251UB00, PAP2, A0A251UPV7, AX22B, A0A251V3G3, MP, IAA14, AX22E, TIR1, A0A251VRR8 -> AUX/IAA family, and Transport inhibitor response 1 domain
A0A251S4V5, A0A251S5F0, A0A251S5M5, IAA32, IAA6, A0A251T5P3, A0A251TAZ2, A0A251TBG0, ARF1, A0A251TG39, IAA10, IAA4, TIR1A, A0A251TPA2, TIRC, PAP1, AX22A, A0A251U9H3, A0A251UPV7, AX22B, MP, IAA14, AX22E, TIR1, A0A251VRR8 -> AUX/IAA protein, and Transport inhibitor response 1 domain
A0A251S4V5, A0A251S5F0, A0A251S5M5, IAA6, A0A251T5P3, A0A251TAZ2, A0A251TG39, IAA10, TIR1A, A0A251TPA2, TIRC, PAP1, AX22A, A0A251U9H3, AX22B, MP, AX22E, A0A251VRR8 -> AUX/IAA protein, and Transport inhibitor response 1 domain
A0A251S4V5, A0A251S5F0, A0A251S5M5, IAA6, A0A251TG39, IAA10, TIR1A, A0A251TPA2, PAP1, AX22A, A0A251U9H3, AX22B, MP -> AUX/IAA protein, and Auxin binding
A0A251S4V5, IAA10, A0A251TPA2, PAP1, AX22A, A0A251U9H3 -> AUX/IAA protein, and Auxin binding
A0A251S5F0, IAA6, TIR1A, AX22B, MP -> Auxin binding, and AUX/IAA protein
ARF8, IAA7, IAMT1, HUA1, UGT84B1, STY1, GH3.9, BEH4, YUC3, YUC6, ABP2 -> Mixed, incl. Positive regulation of DNA endoreduplication, and N,N-dimethylaniline monooxygenase activity
IAMT1, UGT84B1, GH3.9, YUC3, ABP2 -> Mixed, incl. Positive regulation of DNA endoreduplication, and GH3 family
